Pyridoxine 5'-phosphate biosynthesis in Mycobacterium kumamotonense

Class: Cofactor biosynthesis. Proteins placed by automatic annotation (unreviewed entries).

Sub-pathway: pyridoxine 5'-phosphate from D-erythrose 4-phosphate
Step 3 of 5: phosphoserine transaminase (EC 2.6.1.52). Genes: serC (ACT18_01260, A0A1B8SLH3)
  O-phospho-L-serine + 2-oxoglutarate = 3-phosphooxypyruvate + L-glutamate [RHEA:14329]
  4-(phosphooxy)-L-threonine + 2-oxoglutarate = (R)-3-hydroxy-2-oxo-4-phosphooxybutanoate + L-glutamate [RHEA:16573]
